Pathway: Fructose and mannose metabolism - Erysipelothrix inopinata
KEGG pathway eio00051
Organism: Erysipelothrix inopinata (Prokaryotes > Bacteria > other Bacillota > Erysipelothrix)
The steps and any description are KEGG's general ones. This genome's genes are matched to them by orthology.
Class: Metabolism > Carbohydrate metabolism

Reactions
D-Fructose 6-phosphate <=> D-Mannose 6-phosphate. D-Mannose 6-phosphate <=> D-Fructose 6-phosphate (R00772, EC 5.3.1.8). Catalysed by mannose-6-phosphate isomerase: H9L01_01135.
D-Fructose => D-Fructose 6-phosphate. ATP + D-Fructose <=> ADP + D-Fructose 6-phosphate (R00760, EC 2.7.1.4). Catalysed by fructokinase: H9L01_01255.
D-Fructose 6-phosphate => D-Fructose 1,6-bisphosphate. ATP + D-Fructose 6-phosphate <=> ADP + D-Fructose 1,6-bisphosphate (R00756, EC 2.7.1.11). Catalysed by 6-phosphofructokinase 1: pfkA (H9L01_08885); ATP-dependent phosphofructokinase / diphosphate-dependent phosphofructokinase: H9L01_00225.
D-Fructose 6-phosphate <=> D-Fructose 1,6-bisphosphate. Diphosphate + D-Fructose 6-phosphate <=> Orthophosphate + D-Fructose 1,6-bisphosphate (R00764, EC 2.7.1.90). Catalysed by ATP-dependent phosphofructokinase / diphosphate-dependent phosphofructokinase: H9L01_00225.
D-Fructose 1,6-bisphosphate <=> D-Glyceraldehyde 3-phosphate. D-Fructose 1,6-bisphosphate <=> Glycerone phosphate + D-Glyceraldehyde 3-phosphate (R01068, EC 4.1.2.13). Catalysed by fructose-bisphosphate aldolase, class I: H9L01_09900; fructose-bisphosphate aldolase, class II: fba (H9L01_02500).
D-Glyceraldehyde 3-phosphate <=> Glycerone phosphate (R01015, EC 5.3.1.1). Catalysed by triosephosphate isomerase (TIM): H9L01_04755.
D-Fructose 1-phosphate <=> Glycerone phosphate + D-Glyceraldehyde (R02568, EC 4.1.2.13). Catalysed by fructose-bisphosphate aldolase, class I: H9L01_09900; fructose-bisphosphate aldolase, class II: fba.
D-Fructose 1-phosphate => D-Fructose 1,6-bisphosphate. ATP + D-Fructose 1-phosphate <=> ADP + D-Fructose 1,6-bisphosphate (R13203, EC 2.7.1.56). Catalysed by 1-phosphofructokinase: pfkB (H9L01_05080).
D-Fructose => D-Fructose 1-phosphate. Protein N(pi)-phospho-L-histidine + D-Fructose <=> Protein histidine + D-Fructose 1-phosphate (R03232, EC 2.7.1.202). Catalysed by fructose PTS system EIIA component: H9L01_07135; fructose PTS system EIIB component: H9L01_07140; fructose PTS system EIIBC or EIIC component: H9L01_07145.
D-Mannose => D-Mannose 6-phosphate. Protein N(pi)-phospho-L-histidine + D-Mannose <=> Protein histidine + D-Mannose 6-phosphate (R02630, EC 2.7.1.191). Catalysed by mannose PTS system EIIA component: H9L01_05605; mannose PTS system EIIC component: H9L01_05595; mannose PTS system EIID component: H9L01_05600.
D-Sorbitol <=> D-Fructose. D-Sorbitol + NAD+ <=> D-Fructose + NADH + H+ (R00875, EC 1.1.1.14). Catalysed by L-iditol 2-dehydrogenase: H9L01_00560.
Sorbitol 6-phosphate <=> Sorbose 1-phosphate. Sorbitol 6-phosphate + NADP+ <=> Sorbose 1-phosphate + NADPH + H+ (R03234, EC 1.1.1.-). Catalysed by L-sorbose 1-phosphate reductase: H9L01_05085.
D-Allose 6-phosphate <=> D-Allulose 6-phosphate (R09030, EC 5.3.1.6). Catalysed by ribose 5-phosphate isomerase B: H9L01_02360.
Mannitol => D-Mannitol 1-phosphate. Protein N(pi)-phospho-L-histidine + Mannitol <=> Protein histidine + D-Mannitol 1-phosphate (R02704, EC 2.7.1.197). Catalysed by mannitol PTS system EIIA component: H9L01_04195, H9L01_05075; mannitol PTS system EIICBA or EIICB component: H9L01_04190, H9L01_05065.
